A KEGG organism pathway
Organism: Bombus pyrosoma (Eukaryotes > Animals > Insects > Hymenoptera)
Projected from a reference pathway through KEGG orthologs, so not all of it need apply to this organism.

[Reaction sequence 1]
(1) beta-D-Glucose 6-phosphate => D-Glucono-1,5-lactone 6-phosphate. beta-D-Glucose 6-phosphate + NADP+ <=> D-Glucono-1,5-lactone 6-phosphate + NADPH + H+ (R02736, EC 1.1.1.363, 1.1.1.49). Catalysed by glucose-6-phosphate 1-dehydrogenase: Zw (122572049). Alternatively: beta-D-Glucose 6-phosphate + NAD+ <=> D-Glucono-1,5-lactone 6-phosphate + NADH + H+ (R10907, EC 1.1.1.363). Catalysed by glucose-6-phosphate 1-dehydrogenase: Zw.
(2) D-Glucono-1,5-lactone 6-phosphate => 6-Phospho-D-gluconate. D-Glucono-1,5-lactone 6-phosphate + H2O <=> 6-Phospho-D-gluconate (R02035, EC 3.1.1.31). Catalysed by 6-phosphogluconolactonase: Pgls (122569102).
(3) 6-Phospho-D-gluconate => D-Ribulose 5-phosphate. 6-Phospho-D-gluconate + NADP+ <=> D-Ribulose 5-phosphate + CO2 + NADPH + H+ (R01528, EC 1.1.1.44). Catalysed by 6-phosphogluconate dehydrogenase: Pgd (122573637). Alternatively: 6-Phospho-D-gluconate + NAD+ <=> D-Ribulose 5-phosphate + CO2 + NADH + H+ (R10221, EC 1.1.1.343). Catalysed by 6-phosphogluconate dehydrogenase: Pgd.
(4) D-Ribulose 5-phosphate <=> D-Xylulose 5-phosphate (R01529, EC 5.1.3.1). Catalysed by ribulose-phosphate 3-epimerase: Rpe (122572540).
(5) From the product of step 3: D-Ribulose 5-phosphate <=> D-Ribose 5-phosphate. D-Ribose 5-phosphate <=> D-Ribulose 5-phosphate (R01056, EC 5.3.1.6). Catalysed by ribose 5-phosphate isomerase A: Rpi (122575585).
(6) D-Ribose 5-phosphate + D-Xylulose 5-phosphate <=> Sedoheptulose 7-phosphate + D-Glyceraldehyde 3-phosphate. Sedoheptulose 7-phosphate + D-Glyceraldehyde 3-phosphate <=> D-Ribose 5-phosphate + D-Xylulose 5-phosphate (R01641, EC 2.2.1.1). Catalysed by transketolase: 122576914.
(7) Sedoheptulose 7-phosphate + D-Glyceraldehyde 3-phosphate <=> D-Erythrose 4-phosphate + D-Fructose 6-phosphate (R08575, EC 2.2.1.2). Catalysed by transaldolase: Taldo (122568645).
(8) D-Erythrose 4-phosphate + D-Xylulose 5-phosphate <=> D-Fructose 6-phosphate + D-Glyceraldehyde 3-phosphate. D-Fructose 6-phosphate + D-Glyceraldehyde 3-phosphate <=> D-Erythrose 4-phosphate + D-Xylulose 5-phosphate (R01067, EC 2.2.1.1). Catalysed by transketolase: 122576914.
(9) D-Fructose 6-phosphate <=> alpha-D-Glucose 6-phosphate. alpha-D-Glucose 6-phosphate <=> D-Fructose 6-phosphate (R13199, EC 5.3.1.9). Catalysed by glucose-6-phosphate isomerase: Pgi (122568568).
(10) alpha-D-Glucose 6-phosphate <=> beta-D-Glucose 6-phosphate (R02739, EC 5.3.1.9). Catalysed by glucose-6-phosphate isomerase: Pgi.

[Further reactions]
D-Fructose 6-phosphate => D-Fructose 1,6-bisphosphate. ATP + D-Fructose 6-phosphate <=> ADP + D-Fructose 1,6-bisphosphate (R00756, EC 2.7.1.11). Catalysed by 6-phosphofructokinase 1: Pfk (122571878).
D-Fructose 1,6-bisphosphate <=> D-Glyceraldehyde 3-phosphate. D-Fructose 1,6-bisphosphate <=> Glycerone phosphate + D-Glyceraldehyde 3-phosphate (R01068, EC 4.1.2.13). Catalysed by fructose-bisphosphate aldolase, class I: Ald1 (122568311), 122568313.
D-Ribose 5-phosphate <=> 5-Phospho-alpha-D-ribose 1-diphosphate. ATP + D-Ribose 5-phosphate <=> AMP + 5-Phospho-alpha-D-ribose 1-diphosphate (R01049, EC 2.7.6.1). Catalysed by ribose-phosphate pyrophosphokinase: Prps (122569336).
D-Fructose 1,6-bisphosphate => D-Fructose 6-phosphate. D-Fructose 1,6-bisphosphate + H2O <=> D-Fructose 6-phosphate + Orthophosphate (R00762, EC 3.1.3.11). Catalysed by fructose-1,6-bisphosphatase I: fbp (122577136).
alpha-D-Glucose 6-phosphate <=> beta-D-Fructose 6-phosphate (R02740, EC 5.3.1.9). Catalysed by glucose-6-phosphate isomerase: Pgi.
D-Glycerate => 2-Phospho-D-glycerate. D-Glycerate + ATP <=> 2-Phospho-D-glycerate + ADP (R08572, EC 2.7.1.165). Catalysed by glycerate 2-kinase: 122568905, 122570501.
D-Glucose => D-Glucono-1,5-lactone. D-Glucose + Quinone <=> D-Glucono-1,5-lactone + Hydroquinone (R00305, EC 1.1.5.9). Catalysed by glucose 1-dehydrogenase (FAD, quinone): 122567535, 122567536, 122568702.
D-Glucono-1,5-lactone => D-Gluconic acid. D-Glucono-1,5-lactone + H2O <=> D-Gluconic acid (R01519, EC 3.1.1.17). Catalysed by gluconolactonase: 122576425, 122576427.
D-Ribose <=> D-Ribose 5-phosphate. ATP + D-Ribose <=> ADP + D-Ribose 5-phosphate (R01051, EC 2.7.1.15). Catalysed by ribokinase: 122571537.
alpha-D-Ribose 1-phosphate <=> D-Ribose 5-phosphate (R01057, EC 5.4.2.2, 5.4.2.7). Catalysed by phosphoglucomutase: Pgm1 (122575976); phosphoglucomutase / phosphopentomutase: Pgm2a (122565694).
2-Deoxy-D-ribose 1-phosphate <=> 2-Deoxy-D-ribose 5-phosphate (R02749, EC 5.4.2.7). Catalysed by phosphoglucomutase / phosphopentomutase: Pgm2a.
2-Deoxy-D-ribose 5-phosphate <=> D-Glyceraldehyde 3-phosphate. 2-Deoxy-D-ribose 5-phosphate <=> D-Glyceraldehyde 3-phosphate + Acetaldehyde (R01066, EC 4.1.2.4). Catalysed by deoxyribose-phosphate aldolase: Dera (122571978).
Deoxyribose <=> 2-Deoxy-D-ribose 5-phosphate. 2-Deoxy-D-ribose 5-phosphate + ADP <=> Deoxyribose + ATP (R02750, EC 2.7.1.15). Catalysed by ribokinase: 122571537.

This pathway is Pentose phosphate pathway - Bombus pyrosoma.
KEGG pathway bpyo00030
Class: Metabolism > Carbohydrate metabolism

[Modules complete in this genome]
Pentose phosphate pathway (Pentose phosphate cycle) (M00004)
PRPP biosynthesis, ribose-5P => PRPP (M00005)
Pentose phosphate pathway, oxidative phase, glucose-6P => ribulose-5P (M00006)
Pentose phosphate pathway, non-oxidative phase, fructose-6P => ribose-5P (M00007)
